# Pentose and glucuronate interconversions - Parvicella tangerina
KEGG pathway ptan00040
Organism: Parvicella tangerina (Prokaryotes > Bacteria > Bacteroidota > Parvicella)
Derived from the reference map by orthology, which does not show that the pathway is active here.
Only part of this genome's gene assignments is listed here.
Class: Metabolism > Carbohydrate metabolism

## Reactions
UDP-glucose <=> UDP-glucuronate. UDP-glucose + H2O + 2 NAD+ <=> UDP-glucuronate + 2 NADH + 2 H+ (R00286, EC 1.1.1.22). Catalysed by UDPglucose 6-dehydrogenase: tuaD (CRYO30217_03205).
D-Ribulose 5-phosphate <=> D-Xylulose 5-phosphate (R01529, EC 5.1.3.1). Catalysed by ribulose-phosphate 3-epimerase: rpe (CRYO30217_01254).
